Organism: Ligilactobacillus agilis DSM 20509. Proteins placed by automatic annotation (unreviewed entries).

Sub-pathway: isopentenyl diphosphate from 1-deoxy-D-xylulose 5-phosphate
Step 3 of 6: 4-(cytidine 5'-diphospho)-2-C-methyl-D-erythritol kinase (EC 2.7.1.148). Genes: ispE (FC14_GL000078, A0A0R2AEH3)
  4-CDP-2-C-methyl-D-erythritol + ATP = 4-CDP-2-C-methyl-D-erythritol 2-phosphate + ADP + H(+) [RHEA:18437]

Pathway: isopentenyl diphosphate biosynthesis via DXP pathway (isoprenoid biosynthesis) in Ligilactobacillus agilis DSM 20509.
